Organism: Mucilaginibacter pallidiroseus. Proteins placed by automatic annotation (unreviewed entries).

Member: galactokinase (EC 2.7.1.6). Genes: galK (FPZ43_12180, A0A563UCK4)
  alpha-D-galactose + ATP = alpha-D-galactose 1-phosphate + ADP + H(+) [RHEA:13553]
Member: UDP-glucose 4-epimerase (EC 5.1.3.2). Genes: galE (FPZ43_04595, A0A563UFV4)
  UDP-alpha-D-glucose = UDP-alpha-D-galactose [RHEA:22168]

Pathway: galactose metabolism (carbohydrate metabolism) in Mucilaginibacter pallidiroseus.
